Citrate cycle (TCA cycle) in Cyanobacterium stanieri (strain ATCC 29140 / PCC 7202)
Subsystem of Path2Models BMID000000142071, a genome-scale metabolic model of Cyanobacterium stanieri (strain ATCC 29140 / PCC 7202). It holds 25 reactions and 18 genes.
The model assigns no subsystems; reactions are grouped by the KEGG pathway of their KEGG reaction, so a group may be only a fragment of its pathway. Arrows are two-way because the pipeline did not curate directions.

reaction | equation | compartment | EC | gene rule | PMID
oxalosuccinate carboxy-lyase (2-oxoglutarate-forming) | H(+) + oxalatosuccinate(3-) <-> CO(2) + 2-oxoglutarate | intracellular | 1.1.1.41, 1.1.1.42, 4.1.1.- | Cyast_0060 | -
Isocitrate:NAD+ oxidoreductase (decarboxylating) | NAD(+) + isocitrate(3-) <-> NADH(2-) + CO(2) + 2-oxoglutarate | intracellular | 1.1.1.286, 1.1.1.41 | Cyast_0060 | -
2-oxoglutarate:ferredoxin oxidoreductase (decarboxylating) | 2 H(+) + CO(2) + 2 reduced ferredoxin + succinyl-CoA(5-) <-> CoA + 2 oxidized ferredoxin + 2-oxoglutarate | intracellular | 1.2.7.3 | Cyast_2258 | -
R00621 | 2 H(+) + 2-oxoglutarate + Thiamine diphosphate <-> CO(2) + 3-Carboxy-1-hydroxypropyl-ThPP | intracellular | 1.2.4.2 | Cyast_2258 | -
R03316 | [Dihydrolipoyllysine-residue succinyltransferase] S-succinyldihydrolipoyllysine + Thiamine diphosphate <-> 3-Carboxy-1-hydroxypropyl-ThPP + Enzyme N6-(lipoyl)lysine | intracellular | 1.2.4.2 | Cyast_2258 | -
R03270 | H(+) + [Dihydrolipoyllysine-residue acetyltransferase] S-acetyldihydrolipoyllysine + Thiamine diphosphate <-> 2-Hydroxyethyl-ThPP + Enzyme N6-(lipoyl)lysine | intracellular | 1.2.4.1 | Cyast_0334 or Cyast_2247 or Cyast_2258 or Cyast_2511 | -
pyruvate:thiamin diphosphate acetaldehydetransferase (decarboxylating) | H(+) + H(+) + pyruvate + Thiamine diphosphate <-> CO(2) + 2-Hydroxyethyl-ThPP | intracellular | 1.2.4.1, 2.2.1.6, 4.1.1.1 | Cyast_0334 or Cyast_2247 or Cyast_1132 or Cyast_1765 or Cyast_2526 or Cyast_2258 or Cyast_2511 | -
pyruvate:ferredoxin 2-oxidoreductase (CoA-acetylating) | H(+) + CO(2) + reduced ferredoxin + acetyl-CoA(4-) <-> CoA + oxidized ferredoxin + pyruvate | intracellular | 1.2.7.-, 1.2.7.1 | Cyast_0334 or Cyast_2226 or Cyast_2247 or Cyast_2258 or Cyast_2511 | -
ATP:oxaloacetate carboxy-lyase (transphosphorylating;phosphoenolpyruvate-forming) | CO(2) + ADP + phosphoenolpyruvate <-> ATP + oxaloacetate | intracellular | 4.1.1.49 | Cyast_2422 | -
acetyl-CoA:oxaloacetate C-acetyltransferase (thioester-hydrolysing) | H2O + acetyl-CoA(4-) + oxaloacetate <-> H(+) + CoA + citrate | intracellular | 2.3.3.1, 2.3.3.3, 4.1.3.7 | Cyast_0480 | -
citrate hydro-lyase (cis-aconitate-forming) | H2O + cis-aconitate(3-) <-> citrate | intracellular | 4.2.1.3, 4.2.1.4 | Cyast_0995 | -
acetyl-CoA:oxaloacetate C-acetyltransferase [(pro-S)-carboxymethyl-forming, ADP-phosphorylating] | CoA + citrate + ATP <-> acetyl-CoA(4-) + oxaloacetate + ADP + phosphate | intracellular | 2.3.3.8, 4.1.3.6 | Cyast_0480 | -
acetyl-CoA:enzyme N6-(dihydrolipoyl)lysine S-acetyltransferase | dihydrolipoylprotein + acetyl-CoA(4-) <-> CoA + [Dihydrolipoyllysine-residue acetyltransferase] S-acetyldihydrolipoyllysine | intracellular | 2.3.1.12 | Cyast_2511 or Cyast_0334 or Cyast_2247 or Cyast_2258 | -
(S)-malate:NAD+ oxidoreductase | H(+) + NADH(2-) + oxaloacetate <-> NAD(+) + (S)-malate | intracellular | 1.1.1.299, 1.1.1.37, 1.1.1.38 | Cyast_0397 | -
(S)-malate hydro-lyase (fumarate-forming) | H2O + fumarate(2-) <-> (S)-malate | intracellular | 4.2.1.2 | Cyast_0417 | -
enzyme N6-(dihydrolipoyl)lysine:NAD+ oxidoreductase | H(+) + NADH(2-) + Enzyme N6-(lipoyl)lysine <-> dihydrolipoylprotein + NAD(+) | intracellular | 1.8.1.4 | Cyast_2258 or Cyast_0334 or Cyast_2247 or Cyast_2511 | -
succinyl-CoA:enzyme N6-(dihydrolipoyl)lysine S-succinyltransferase | dihydrolipoylprotein + succinyl-CoA(5-) <-> CoA + [Dihydrolipoyllysine-residue succinyltransferase] S-succinyldihydrolipoyllysine | intracellular | 2.3.1.61 | Cyast_2258 | -
GTP:oxaloacetate carboxy-lyase (adding GTP;phosphoenolpyruvate-forming) | H(+) + oxaloacetate + GTP <-> CO(2) + GDP(2-) + phosphoenolpyruvate | intracellular | 4.1.1.32 | Cyast_2422 | -
ITP:oxaloacetate carboxy-lyase (adding ITP; phosphoenolpyruvate-forming) | H(+) + CO(2) + phosphoenolpyruvate + IDP <-> ITP(3-) + oxaloacetate | intracellular | 4.1.1.32, 4.1.1.49 | Cyast_2422 | -
Succinate:CoA ligase (IDP-forming) | H(+) + phosphate + IDP + succinyl-CoA(5-) <-> CoA + succinate(2-) + ITP(3-) | intracellular | 6.2.1.4 | Cyast_0252 or Cyast_2119 | -
Succinate:CoA ligase (ADP-forming) | ADP + phosphate + succinyl-CoA(5-) <-> CoA + succinate(2-) + ATP | intracellular | 6.2.1.4, 6.2.1.5 | Cyast_0252 or Cyast_2119 | -
Succinate:CoA ligase (GDP-forming) | H(+) + CoA + succinate(2-) + GTP <-> GDP(2-) + phosphate + succinyl-CoA(5-) | intracellular | 6.2.1.4 | Cyast_0252 or Cyast_2119 | -
Succinate:ubiquinone oxidoreductase | succinate(2-) + Ubiquinone <-> Ubiquinol + fumarate(2-) | intracellular | 1.3.5.1 | Cyast_1851 or Cyast_2498 | -
Isocitrate:NADP+ oxidoreductase | H(+) + oxalatosuccinate(3-) + NADPH <-> NADP(+) + isocitrate(3-) | intracellular | 1.1.1.42 | Cyast_0060 | -
isocitrate hydro-lyase (cis-aconitate-forming) | H2O + cis-aconitate(3-) <-> isocitrate(3-) | intracellular | 4.2.1.3 | Cyast_0995 | -